L-valine biosynthesis in Desulfitobacterium dehalogenans ATCC 51507

Class: Amino-acid biosynthesis. Proteins placed by automatic annotation (unreviewed entries).

Sub-pathway: L-valine from pyruvate
Step 1 of 4: acetolactate synthase (EC 2.2.1.6). Genes: Desde_1974 (I4A8S6), Desde_1975 (I4A8S7), Desde_3031 (I4ABJ4), Desde_3032 (I4ABJ5)
  2 pyruvate + H(+) = (2S)-2-acetolactate + CO2 [RHEA:25249]
Step 2 of 4: ketol-acid reductoisomerase (NADP(+)) (EC 1.1.1.86); ketol-acid reductoisomerase [NAD(P)(+)] (EC 1.1.1.383). Genes: ilvC (Desde_1976, I4A8S8)
  (2R)-2,3-dihydroxy-3-methylbutanoate + NADP(+) = (2S)-2-acetolactate + NADPH + H(+) [RHEA:22068]
  (2R,3R)-2,3-dihydroxy-3-methylpentanoate + NADP(+) = (S)-2-ethyl-2-hydroxy-3-oxobutanoate + NADPH + H(+) [RHEA:13493]
Step 3 of 4: dihydroxy-acid dehydratase (EC 4.2.1.9). Genes: ilvD (Desde_1973, I4A8S5)
  (2R,3R)-2,3-dihydroxy-3-methylpentanoate = (S)-3-methyl-2-oxopentanoate + H2O [RHEA:27694]
  (2R)-2,3-dihydroxy-3-methylbutanoate = 3-methyl-2-oxobutanoate + H2O [RHEA:24809]
Step 4 of 4: branched-chain-amino-acid transaminase (EC 2.6.1.42). Genes: ilvE (Desde_1972, I4A8S4)
  L-isoleucine + 2-oxoglutarate = (S)-3-methyl-2-oxopentanoate + L-glutamate [RHEA:24801]
  L-valine + 2-oxoglutarate = 3-methyl-2-oxobutanoate + L-glutamate [RHEA:24813]
  L-leucine + 2-oxoglutarate = 4-methyl-2-oxopentanoate + L-glutamate [RHEA:18321]
